Fructose and mannose metabolism in Desulfovibrio inopinatus DSM 10711
Subsystem of EMBL GEMs Desulfovibrio inopinatus DSM 10711, a genome-scale metabolic model of Desulfovibrio inopinatus DSM 10711. It holds 3 reactions and 3 genes.
The model file names no subsystems; reactions are grouped by the subsystem or pathway that their identifiers have in BiGG, VMH, KEGG or MetaCyc, so a group may be only a fragment of its pathway.

- D-Fructose 1-phosphate <=> Dihydroxyacetone phosphate + D-Glyceraldehyde in the cytosol. D Fructose 1 phosphate D glyceraldehyde 3 phosphate lyase (EC 4.1.2.13), encoded by WP_027185605.1.
- H+ [extracellular space] + L-Rhamnose [extracellular space] => H+ [cytosol] + L-Rhamnose [cytosol]. L-rhamnose transport via proton symport, no gene assigned.
- Nicotinamide adenine dinucleotide + D-Sorbitol => D-Fructose + H+ + Nicotinamide adenine dinucleotide - reduced in the cytosol. D sorbitol dehydrogenase  D fructose producing (EC 1.1.1.15), encoded by WP_027184851.1 or WP_034641523.1.